Glutathione metabolism in Sphingobacterium lactis

Class: Sulfur metabolism. Proteins placed by automatic annotation (unreviewed entries).

Member: gamma-glutamyltransferase (EC 2.3.2.2); glutathione gamma-glutamate hydrolase (EC 3.4.19.13). Genes: SAMN05421877_10362 (A0A1H5VAV7)
  an N-terminal (5-L-glutamyl)-[peptide] + an alpha-amino acid = 5-L-glutamyl amino acid + an N-terminal L-alpha-aminoacyl-[peptide] [RHEA:23904]
  glutathione + H2O = L-cysteinylglycine + L-glutamate [RHEA:28807]
  an S-substituted glutathione + H2O = an S-substituted L-cysteinylglycine + L-glutamate [RHEA:59468]
